G protein signaling
Sus scrofa pathway, WikiPathways WP35
This pathway was inferred from Homo sapiens pathway WP35.gpml (WP35_r139801) with a 87.0% conversion rate.
Classified as: G protein mediated signaling pathway via Galphas family; G protein mediated signaling pathway via Galphai family; G protein mediated signaling pathway; G protein mediated signaling pathway via Galphaq family; G protein mediated signaling pathway via Galpha12/Galpha13 family

G proteins, short for guanine nucleotide-binding proteins, are a family of proteins involved in second messenger cascades.
G proteins are so called because they function as "molecular switches". They alternate from 'inactive' guanosine diphosphate (GDP) to 'active' guanosine triphosphate (GTP), which is a binding state, and which proceeds to regulate downstream cell processes.

Source: Wikipedia

Proteins on this pathway have targeted assays available via the CPTAC Assay Portal

Interactions:
- (GNAS, GNAL) leads to (ADCY3, ADCY5, ADCY4, ADCY6, ADCY2, ADCY9, ADCY1, ADCY8, ADCY7)
- (ADCY3, ADCY5, ADCY4, ADCY6, ADCY2, ADCY9, ADCY1, ADCY8, ADCY7) leads to cAMP
- cAMP leads to (PRKAR2B, PRKAR1B, PRKAR1A, PRKACB, PRKAR2A, PRKACA, PRKACG)
- (PRKAR2B, PRKAR1B, PRKAR1A, PRKACB, PRKAR2A, PRKACA, PRKACG) leads to Transcription (dashed line)
- (GNAO1, GNAZ, GNAI1, GNAI3, GNAI2) inhibits (ADCY3, ADCY5, ADCY4, ADCY6, ADCY2, ADCY9, ADCY1, ADCY8, ADCY7)
- (GNAO1, GNAZ, GNAI1, GNAI3, GNAI2) leads to KCNJ3
- (GNAQ, GNA14, GNA11, GNA15) leads to PLCB3
- PLCB3 leads to DAG (dashed line)
- PLCB3 leads to IP3
- PLCB3 leads to (RRAS, NRAS, HRAS, KRAS) (dashed line)
- DAG leads to (PRKCD, PRKCB, PRKCH, PRKD1, PRKD3, PRKCQ, PRKCE, PRKCG, PRKCA, PRKCI, PRKCZ)
- (PRKCD, PRKCB, PRKCH, PRKD1, PRKD3, PRKCQ, PRKCE, PRKCG, PRKCA, PRKCI, PRKCZ) leads to Cell response (dashed line)
- IP3 leads to ITPR1
- ITPR1 leads to Ca²⁺
- Ca²⁺ leads to (PRKCD, PRKCB, PRKCH, PRKD1, PRKD3, PRKCQ, PRKCE, PRKCG, PRKCA, PRKCI, PRKCZ)
- Ca²⁺ leads to (PPP3CC, PPP3CA)
- Ca²⁺ leads to CALM1
- (PPP3CC, PPP3CA) leads to Transcription (dashed line)
- CALM1 leads to Cell response (dashed line)
- (GNA13, GNA12) leads to ARHGEF1
- ARHGEF1 leads to RHOA
- RHOA leads to SLC9A1 (dashed line)
- SLC9A1 leads to Cytoskeletal changes (dashed line)
- cAMP phosphodiesterases inhibits cAMP

Also drawn, without a connecting line: (PDE7B, PDE4A, PDE1B, PDE4D, PDE8B, PDE1A, PDE1C, PDE8A, PDE4C, PDE4B, PDE7A); (GNB3, GNB2, GNB5, GNB1); (GNG10, GNG12, GNG11, GNG13, GNGT1, GNGT2 (LOC100621431), GNG8, GNG7, GNG5, GNG3, GNG4); (AKAP8, AKAP1, AKAP5, AKAP7, AKAP3, AKAP6, AKAP13, AKAP12, AKAP4, AKAP11, AKAP2, AKAP10, AKAP9)

Genes and proteins (91): PRKAR2B, GNG10, PDE7B, ADCY3, ADCY5, GNG12, GNG11, AKAP8, PPP3CC, AKAP1, PRKAR1B, GNAS, PRKCD, GNB3, PDE4A, PDE1B, GNAQ, GNAO1, PDE4D, PRKCB, RRAS, GNA14, AKAP5, GNAZ, ADCY4, PDE8B, NRAS, GNG13, GNGT1, GNB2, PRKAR1A, GNA11, PRKCH, PPP3CA, GNAI1, CALM1, PRKACB, PRKAR2A, GNB5, KCNJ3, PLCB3, AKAP7, GNA13, ADCY6, AKAP3, PDE1A, PDE1C, ADCY2, GNAL, PRKD1, PRKD3, ADCY9, AKAP6, ADCY1, AKAP13, GNA15, PDE8A, AKAP12, RHOA, AKAP4, GNAI3, AKAP11, LOC100621431, PRKCQ, PDE4C, GNG8, PRKCE, GNG7, PRKCG, GNB1, PRKCA, PRKCI, GNG5, GNG3, HRAS, PRKCZ, ARHGEF1, AKAP10, ADCY8, ADCY7, PRKACA, PDE4B, KRAS, PDE7A, AKAP9, GNG4, GNA12, ITPR1, PRKACG, SLC9A1, GNAI2

Metabolites: IP3 (HMDB0001143), Ca²⁺ (HMDB0000464), DAG (KEGG Compound C00165), cAMP (HMDB0000058)

Diagram labels: G12/13; G beta; AKAPs; G gamma; Adenylate cyclases; Protein kinase C; Phosphatase 2B; Protein kinase A
References:
- Stryer L et al. (1986) G proteins: a family of signal transducers. Annu Rev Cell Biol. PMID 3103658
- Neves SR et al. (2002) G protein pathways. Science. PMID 12040175